A0A8I5ZQX6
Organism: Rattus norvegicus (translated from human by orthology)
Evidence: text mining, prediction, high-throughput screens or automatic expansion of pathway diagrams; not curated as such by hand
Identifier: A0A8I5ZQX6

Text-mined or predicted regulation:
Transcription factors without a cited paper, each regulates transcription of A0A8I5ZQX6: A0A8I5ZMQ8, A6KC47, Egr1, Esr1, Tfap2c, Zfp263 [PAZAR, DoRothEA confidence D]; Ep300 [ENCODE-distal]; Ets1 [PAZAR, ReMap, DoRothEA confidence B]; Fos [ENCODE-proximal, PAZAR, DoRothEA confidence D]; Hnf4a [JASPAR, PAZAR, DoRothEA confidence C]; Mbd2, Zfx [ReMap, DoRothEA confidence D]; Nfkb1 [ENCODE-proximal]